Pathway: Two-component system - Campylobacter hepaticus
KEGG pathway chw02020
Organism: Campylobacter hepaticus (Prokaryotes > Bacteria > Campylobacterota > Campylobacter)
Projected from a reference pathway through KEGG orthologs, so not all of it need apply to this organism.
Only part of this genome's gene assignments is listed here.
Class: Environmental Information Processing > Signal transduction

## Genes
- ccoN (A2J15_003910): cytochrome c oxidase cbb3-type subunit I [K00404; EC 7.1.1.9]
- ccoO (A2J15_003905): cytochrome c oxidase cbb3-type subunit II [K00405]
- A2J15_003895: cytochrome C oxidase Cbb3 [K00406]
- petA (A2J15_001055): ubiquinol-cytochrome c reductase iron-sulfur subunit [K00411; EC 7.1.1.8]
- A2J15_001065: cytochrome c1 [K00413]
- A2J15_004615: nucleotidyltransferase [K00990; EC 2.7.7.59]
- glnA (A2J15_003195): glutamine synthetase [K01915; EC 6.3.1.2]
- dnaA (A2J15_005960): chromosomal replication initiator protein [K02313]
- A2J15_000460: flagellin A [K02406]
- motA (A2J15_007215): chemotaxis protein MotA [K02556]
- A2J15_002270: chemotaxis protein CheB [K03412; EC 3.1.1.61, 3.5.1.44]
- cybH (A2J15_000695): Ni/Fe-hydrogenase 1 B-type cytochrome subunit [K03620]
- uraH (A2J15_005380): 5-hydroxyisourate hydrolase [K07127; EC 3.5.2.17]
- msrP (A2J15_007405): methionine sulfoxide reductase catalytic subunit [K07147; EC 1.8.-.-]
- A2J15_007400: sulfite oxidase heme-binding subunit YedZ [K17247]
